Organism: Arabidopsis thaliana
Source: MapMan bin assignment (PLAZA 5.0)

Genes assigned to this bin (1):
- PSRP4 (plastid-specific ribosomal protein 4)

MapMan bin: Protein biosynthesis > organelle machinery > plastidial ribosome > small ribosomal subunit proteome > component psPSRP4
Identifier: 17.7.2.2.24
Parent bin: Protein biosynthesis > organelle machinery > plastidial ribosome > small ribosomal subunit proteome
